Wnt signaling pathway - Papilio machaon (common yellow swallowtail)
KEGG pathway pmac04310
Organism: Papilio machaon (common yellow swallowtail) (Eukaryotes > Animals > Insects > Lepidoptera)
The steps and any description are KEGG's general ones. This genome's genes are matched to them by orthology.
Class: Environmental Information Processing > Signal transduction

Wnt proteins are secreted morphogens that are required for basic developmental processes, such as cell-fate specification, progenitor-cell proliferation and the control of asymmetric cell division, in many different species and organs. There are at least three different Wnt pathways: the canonical pathway, the planar cell polarity (PCP) pathway and the Wnt/Ca2+ pathway. In the canonical Wnt pathway, the major effect of Wnt ligand binding to its receptor is the stabilization of cytoplasmic beta-catenin through inhibition of the bea-catenin degradation complex. Beta-catenin is then free to enter the nucleus and activate Wnt-regulated genes through its interaction with TCF (T-cell factor) family transcription factors and concomitant recruitment of coactivators. Planar cell polarity (PCP) signaling leads to the activation of the small GTPases RHOA (RAS homologue gene-family member A) and RAC1, which activate the stress kinase JNK (Jun N-terminal kinase) and ROCK (RHO-associated coiled-coil-containing protein kinase 1) and leads to remodelling of the cytoskeleton and changes in cell adhesion and motility. WNT-Ca2+ signalling is mediated through G proteins and phospholipases and leads to transient increases in cytoplasmic free calcium that subsequently activate the kinase PKC (protein kinase C) and CAMKII (calcium calmodulin mediated kinase II) and the phosphatase calcineurin.

Interactions and regulation (reference wiring, genes placed by orthology)
- por activates Wnt6 group (Wnt6, Wnt2, Wnt10, wg, 106716318 [WNT4], 106721095 [WNT5], 106712368 [WNT11]).
- Wnt6 group activates fz4 group (fz4, fz2, fz, 106713169 [FZD9_10]) and arr.
- arr binds fz4 group.
- fz4 group acts indirectly on dsh.
- dsh inhibits sgg.
- dsh binds CkIIalpha/CkIIbeta.
- sgg inhibits arm by phosphorylation.
- arm activates pan.
- pan induces expression of Myc, Jra and cycD/106707770 [CCND3].
- Notum inhibits Wnt6 group.
- Pka-C1 group (Pka-C1, 106708555 [PKA], 106708556 [PKA], 106708557 [PKA], 106714263 [PKA]) binds Psn.
- Pka-C1 group inhibits sgg.
- Pka-C1 group phosphorylates arm.
- Psn activates arm.
- CKIalpha binds Axn and arm.
- Axn binds dco, dsh, sgg, 106711851 [APC] and arm.
- 106711851 [APC] binds arm and dsh.
- 106708926 [LZTS2] inhibits arm.
- Tak1 phosphorylates nmo.
- nmo inhibits pan by phosphorylation.
- pont binds pan and arm.
- Med activates pan.
- 106715652 [EP300] binds pan.
- shf inhibits Wnt6 group.
- 106719841 [BAMBI] activates arr and fz4 group by binding.
- 106719841 [BAMBI] activates dsh.
- nkd activates dsh.
- nkd inhibits dsh.
- dsh acts indirectly on Mtl/RhoL/106717492 [RAC1].
- dsh binds Vang and esn.
- esn binds Vang.
- Mtl/RhoL/106717492 [RAC1] activates bsk.
- 106711851 [APC] binds 106708696 [SKP1].
- 106708696 [SKP1] binds ebi.
- ebi binds 106711851 [APC].
- ebi ubiquitinates arm.
- 106711663 [SIAH1]/106718097 [SIAH1]/106718990 [SIAH1] binds 106712136 [CACYBP] and arm.
- 106712136 [CACYBP] binds 106708696 [SKP1].
- 106708696 [SKP1] binds Cul1.
- Cul1 binds Roc1a.
- CtBP inhibits pan.
- Gro/106709348 [GRO] inhibits pan.
- p120ctn inhibits pan.
- Rho1 acts indirectly on bsk.
- Rho1 dissociates from DAAM.
- DAAM binds dsh.
- 106712368 [WNT11] activates fz4 group.
- fz4 group binds dlp, Ror/106714211 [ROR1] and Drl-2/dnt.
- 106721095 [WNT5] activates fz4 group.
- fz4 group acts indirectly on norpA/Plc21C.
- norpA/Plc21C is linked to CaMKII, Cna/CanB/106708483 [PPP3C] and Pkc53E via Calcium cation.

Genes
- por (106719603): protein-serine O-palmitoleoyltransferase porcupine [K00181; EC 2.3.1.250]
- wg (106714251): protein Wnt-1 [K03209]
- 106716318: protein Wnt-4-like [K00408]
- 106721095: protein Wnt-5b-like [K00444]
- Wnt6 (106714253): protein Wnt-6 [K00445]
- Wnt2 (106713271): protein Wnt-7b-like [K00572]
- Wnt10 (106714245): protein Wnt-10a [K01357]
- 106712368: protein Wnt-11b-2-like [K01384]
- Notum (106713936): palmitoleoyl-protein carboxylesterase NOTUM [K19882; EC 3.1.1.98]
- shf (106716069): protein shifted isoform X1 [K01691]
- dally (106709797): division abnormally delayed protein [K02306]
- fz (106710723): frizzled-7-B-like [K02432]
- fz4 (106710253): frizzled-4 [K02354]
- fz2 (106718897): frizzled-2-like [K02375]
- 106713169: frizzled-10-like [K02842]
- arr (106710551): low-density lipoprotein receptor-related protein 6-like [K03068]
- 106719841: BMP and activin membrane-bound inhibitor homolog [K10162]
- dco (106718061): casein kinase I isoform epsilon-like [K08960; EC 2.7.11.1]
- dsh (106720864): segment polarity protein dishevelled [K02353]
- CkIIalpha (106708972): casein kinase II subunit alpha isoform X1 [K03097; EC 2.7.11.1]
- CkIIbeta (106711786): casein kinase II subunit beta [K03115]
- nkd (106718717): protein naked cuticle homolog [K03213]
- sgg (106711245): glycogen synthase kinase-3 beta isoform X1 [K03083; EC 2.7.11.26]
- arm (106718381): armadillo segment polarity protein [K02105]
- Axn (106713369): axin [K02157]
- 106711851: adenomatous polyposis coli protein-like isoform X1 [K02085]
- CKIalpha (106717347): casein kinase I isoform alpha-like [K08957; EC 2.7.11.1]
- pan (106719867): protein pangolin, isoforms A/H/I/S [K04491]
- 106708926: leucine zipper putative tumor suppressor 2 homolog isoform X1 [K26471]
- 106715310: protein chibby homolog 1 [K23402]
- CtBP (106719070): C-terminal-binding protein [K04496; EC 1.1.1.428]
- 106709348: protein groucho-like isoform X1 [K04497]
- Gro (106710059): protein groucho-like [K04497]
- p120ctn (106720069): LOW QUALITY PROTEIN: catenin delta-2-like [K23491]
- 106715652: histone acetyltransferase p300-like [K04498; EC 2.3.1.48]
- pont (106714847): ruvB-like helicase 1 [K04499; EC 5.6.2.4]
- Med (106721123): mothers against decapentaplegic homolog 4 isoform X1 [K04501]
- Smox (106709465): mothers against decapentaplegic homolog 3 [K23605]
- Tak1 (106721022): mitogen-activated protein kinase kinase kinase 7-like [K04427; EC 2.7.11.25]
- nmo (106720757): serine/threonine-protein kinase NLK isoform X1 [K04468; EC 2.7.11.24]
- Myc (106718960): myc proto-oncogene protein [K04377]
- Jra (106715838): transcription factor jun-D [K04448]
- cycD (106708805): G1/S-specific cyclin-D2-like [K10151]
- 106707770: G1/S-specific cyclin-D3 [K10152]
- Psn (106721475): presenilin-2 [K04505; EC 3.4.23.-]
- 106708555: cAMP-dependent protein kinase catalytic subunit-like [K04345; EC 2.7.11.11]
- 106708556: cAMP-dependent protein kinase catalytic subunit alpha-like [K04345; EC 2.7.11.11]
- 106708557: cAMP-dependent protein kinase catalytic subunit alpha-like [K04345; EC 2.7.11.11]
- Pka-C1 (106708672): cAMP-dependent protein kinase catalytic subunit [K04345; EC 2.7.11.11]
- 106714263: cAMP-dependent protein kinase catalytic subunit alpha-like [K04345; EC 2.7.11.11]
- 106711663: cysteine and histidine-rich protein 1-like [K04506; EC 2.3.2.27]
- 106718097: LOW QUALITY PROTEIN: probable E3 ubiquitin-protein ligase sinah [K04506; EC 2.3.2.27]
- 106718990: E3 ubiquitin-protein ligase SIAH1-like [K04506; EC 2.3.2.27]
- 106712136: calcyclin-binding protein [K04507]
- 106708696: S-phase kinase-associated protein 1 [K03094]
- ebi (106712300): F-box-like/WD repeat-containing protein TBL1X isoform X1 [K04508]
- Cul1 (106715294): cullin-1 [K03347]
- Roc1a (106708735): RING-box protein 1A [K03868; EC 2.3.2.32]
- stan (106716004): protocadherin-like wing polarity protein stan isoform X1 [K04600]
- Vang (106709541): vang-like protein 1 [K04510]
- esn (106718882): protein prickle-like isoform X1 [K04511]
- dgo (106713250): ankyrin repeat domain-containing protein 6 [K21435]
- DAAM (106711963): disheveled-associated activator of morphogenesis 1 [K04512]
- Rho1 (106716548): ras-like GTP-binding protein Rho1 isoform X1 [K04513]
- Mtl (106711447): ras-related C3 botulinum toxin substrate 1 [K04392]
- RhoL (106712472): ras-like GTP-binding protein RhoL [K04392]
- 106717492: ras-related C3 botulinum toxin substrate 2 [K04392]
- bsk (106713114): stress-activated protein kinase JNK [K04440; EC 2.7.11.24]
- dlp (106707814): glypican-6 [K08110]
- Ror (106714114): tyrosine-protein kinase transmembrane receptor Ror-like [K05122; EC 2.7.10.1]
- 106714211: BDNF/NT-3 growth factors receptor-like isoform X1 [K05122; EC 2.7.10.1]
- Drl-2 (106716905): tyrosine-protein kinase Dnt-like [K05128; EC 2.7.10.1]
- dnt (106716946): tyrosine-protein kinase Drl [K05128; EC 2.7.10.1]
- norpA (106710083): 1-phosphatidylinositol 4,5-bisphosphate phosphodiesterase [K05858; EC 3.1.4.11]
- Plc21C (106711573): 1-phosphatidylinositol 4,5-bisphosphate phosphodiesterase classes I and II [K05858; EC 3.1.4.11]
- CaMKII (106715049): calcium/calmodulin-dependent protein kinase type II alpha chain [K04515; EC 2.7.11.17]
- 106708483: serine/threonine-protein phosphatase 2B catalytic subunit-like [K04348; EC 3.1.3.16]
- Cna (106720328): serine/threonine-protein phosphatase 2B catalytic subunit 3-like [K04348; EC 3.1.3.16]
- CanB (106708445): calcineurin subunit [K06268]
- Pkc53E (106709219): protein kinase C, brain isozyme [K02677; EC 2.7.11.13]
